One subsystem of AGORA2 Campylobacter coli 14983A, a genome-scale metabolic model of Campylobacter coli 14983A, version 2.01: 8 reactions and 7 genes.

1. Alanine Racemase, EC 5.1.1.1
   L-alanine ⇌ D-alanine  (cytosol)
   Genes: CC14983A_RS04510

2. D-alanine--D-alanine ligase (EC 6.3.2.4)
   2 D-alanine + ATP → ADP + D-Alanyl-D-alanine + H+ + phosphate  (cytosol)

3. Argininosuccinate Lyase, EC 4.3.2.1
   N(omega)-(L-Arginino)succinate ⇌ L-arginine + Fumarate  (cytosol)
   Genes: CC14983A_RS04385

4. Argininosuccinate Synthase, EC 6.3.4.5
   L-aspartate + ATP + L-citrulline → AMP + N(omega)-(L-Arginino)succinate + H+ + Diphosphate  (cytosol)
   Genes: CC14983A_RS06075

5. Asparagine Synthase (Glutamine-Hydrolysing), EC 6.3.5.4
   L-aspartate + ATP + L-glutamine + H2O → AMP + L-asparagine + L-glutamate + H+ + Diphosphate  (cytosol)

6. L-Asparagine Amidohydrolase / Cyanoamino Acid Metabolism / Nitrogen Metabolism Ec:3.5.1.1 Ec:3.5.1.38
   L-asparagine + H2O → L-aspartate + Ammonium  (cytosol)
   Genes: CC14983A_RS00145

7. L-aspartase, EC 4.3.1.1
   L-aspartate → Fumarate + Ammonium  (cytosol)
   Genes: CC14983A_RS00435

8. Aspartate Transaminase, EC 2.6.1.1
   2-Oxoglutarate + L-aspartate ⇌ L-glutamate + Oxaloacetate  (cytosol)
   Genes: CC14983A_RS05690 or CC14983A_RS08805

Genes: CC14983A_RS04510, CC14983A_RS04385, CC14983A_RS06075, CC14983A_RS00435, CC14983A_RS05690, CC14983A_RS08805, CC14983A_RS00145

Subsystem: Alanine and aspartate metabolism